# Starch and sucrose metabolism - Actinoplanes ianthinogenes
KEGG pathway aih00500
Organism: Actinoplanes ianthinogenes (Prokaryotes > Bacteria > Actinomycetota > Actinoplanes)
Genes are placed on KEGG's reference pathway by orthology. The organism may not use every step.
Class: Metabolism > Carbohydrate metabolism

[Glycogen biosynthesis, glucose-1P => glycogen/starch (module M00854, complete in this genome)]
1. D-Glucose 1-phosphate => UDP-glucose. UTP + D-Glucose 1-phosphate <=> Diphosphate + UDP-glucose (R00289, EC 2.7.7.9). Catalysed by UTP--glucose-1-phosphate uridylyltransferase: Aiant_36680.
2. UDP-glucose => Amylose. UDP-glucose + Amylose <=> UDP + Amylose (R00292, EC 2.4.1.11). Catalysed by glycogen synthase: Aiant_24080.
3. From the substrate of step 1: D-Glucose 1-phosphate => ADP-glucose. ATP + D-Glucose 1-phosphate <=> Diphosphate + ADP-glucose (R00948, EC 2.7.7.27). Catalysed by glucose-1-phosphate adenylyltransferase: glgC (Aiant_08260).
4. ADP-glucose => Amylose. Reaction R02421. No gene is listed for this step.
5. Amylose <=> Starch (R02110, EC 2.4.1.18). Catalysed by 1,4-alpha-glucan branching enzyme: glgB (Aiant_11190).

[Trehalose biosynthesis, D-glucose-1P => trehalose (module M00565, partly present)]
1. D-Glucose 1-phosphate => ADP-glucose. Reaction R00948 (glgC), as in step 3 of module M00854.
2. ADP-glucose => Amylose. Reaction R02421. No gene is listed for this step.
3. Amylose => Starch. Reaction R02110 (glgB), as in step 5 of module M00854.
4. Starch => Maltodextrin. Starch + n H2O <=> (n+1) Maltodextrin (R11261, EC 3.2.1.68). Catalysed by isoamylase: glgX_1 (Aiant_24060), glgX_2 (Aiant_74760), Aiant_82620.
5. Maltodextrin <=> 1-alpha-D-[(1->4)-alpha-D-Glucosyl](n-1)-alpha-D-glucopyranoside (R01824, EC 5.4.99.15). Catalysed by (1->4)-alpha-D-glucan 1-alpha-D-glucosylmutase: treY (Aiant_24050).
6. 1-alpha-D-[(1->4)-alpha-D-Glucosyl](n-1)-alpha-D-glucopyranoside => alpha,alpha-Trehalose. 1-alpha-D-[(1->4)-alpha-D-Glucosyl](n-1)-alpha-D-glucopyranoside + H2O <=> alpha,alpha-Trehalose + Maltodextrin (R11256, EC 3.2.1.141). Catalysed by maltooligosyltrehalose trehalohydrolase: Aiant_24040.

[Glycogen degradation, glycogen => glucose-6P (module M00855, partly present)]
1. Starch => D-Glucose 1-phosphate. Starch + Orthophosphate <=> Amylose + D-Glucose 1-phosphate (R02111, EC 2.4.1.1). Catalysed by glycogen phosphorylase: Aiant_27700; 4-alpha-glucanotransferase: malQ (Aiant_34200).
2. D-Glucose 1-phosphate <=> D-Glucose 6-phosphate (R08639, EC 5.4.2.2). Catalysed by phosphoglucomutase: Aiant_74530.

[Further reactions]
D-Glucose => D-Glucose 6-phosphate. ATP + D-Glucose <=> ADP + D-Glucose 6-phosphate (R00299, EC 2.7.1.2). Catalysed by glucokinase: Aiant_08440, Aiant_38590, glkA (Aiant_59330).
alpha,alpha-Trehalose => D-Glucose + beta-D-Glucose 1-phosphate. alpha,alpha-Trehalose + Orthophosphate <=> D-Glucose + beta-D-Glucose 1-phosphate (R02727, EC 2.4.1.64). Catalysed by alpha,alpha-trehalose phosphorylase: Aiant_46480.
D-Glucose 6-phosphate <=> D-Fructose 6-phosphate (R00771, EC 5.3.1.9). Catalysed by glucose-6-phosphate isomerase: pgi (Aiant_73080); glucose/mannose-6-phosphate isomerase: Aiant_52360.
UDP-glucose + D-Glucose 6-phosphate => alpha,alpha'-Trehalose 6-phosphate. UDP-glucose + alpha-D-Glucose 6-phosphate <=> UDP + alpha,alpha'-Trehalose 6-phosphate (R02737, EC 2.4.1.15). Catalysed by trehalose 6-phosphate synthase: otsA_1 (Aiant_55200), otsA_2 (Aiant_59370).
alpha,alpha'-Trehalose 6-phosphate => alpha,alpha-Trehalose. alpha,alpha'-Trehalose 6-phosphate + H2O <=> alpha,alpha-Trehalose + Orthophosphate (R02778, EC 3.1.3.12). Catalysed by trehalose 6-phosphate phosphatase: Aiant_35620.
D-Glucose 1-phosphate + ADP-glucose => alpha-Maltose 1-phosphate. ADP-glucose + D-Glucose 1-phosphate <=> ADP + alpha-Maltose 1-phosphate (R11530, EC 2.4.1.342). Catalysed by alpha-maltose-1-phosphate synthase: Aiant_08240.
alpha-Maltose 1-phosphate => Amylose. alpha-Maltose 1-phosphate + Amylose(n) <=> Orthophosphate + Amylose(n+2) (R09994, EC 2.4.99.16). Catalysed by starch synthase (maltosyl-transferring): glgE (Aiant_11160).
Cellulose => Cellobiose. Cellulose + H2O <=> Cellulose + Cellobiose (R02886, EC 3.2.1.91). Catalysed by cellulose 1,4-beta-cellobiosidase: Aiant_11390.
Cellobiose => D-Glucose. Cellobiose + H2O <=> 2 D-Glucose (R00306, EC 3.2.1.21). Catalysed by beta-glucosidase: bglX (Aiant_21090), Aiant_54130, Aiant_56210, Aiant_63080, Aiant_66420, Aiant_69150, Aiant_70110, Aiant_70570, Aiant_73630; beta-glucosidase: bglB_1 (Aiant_24700), Aiant_38000, Aiant_46200, bglB_2 (Aiant_86090).
6-Phospho-beta-D-glucosyl-(1,4)-D-glucose => D-Glucose 6-phosphate + D-Glucose. 6-Phospho-beta-D-glucosyl-(1,4)-D-glucose + H2O <=> D-Glucose + D-Glucose 6-phosphate (R00839, EC 3.2.1.86). Catalysed by 6-phospho-beta-glucosidase: Aiant_12210, Aiant_77850.
Cellulose => Cellodextrin. Cellulose + H2O <=> Cellulose + Cellodextrin (R11307, EC 3.2.1.4). Catalysed by endoglucanase: Aiant_09300, Aiant_14780, Aiant_19510, Aiant_19970, Aiant_53850, Aiant_66270, Aiant_74320, Aiant_76480, Aiant_82320, Aiant_89480.
Cellodextrin => Cellobiose + D-Glucose. Cellodextrin + (n-2) H2O <=> (n-2) D-Glucose + Cellobiose (R02887, EC 3.2.1.21). Catalysed by beta-glucosidase: bglX, Aiant_54130, Aiant_56210, Aiant_63080, Aiant_66420, Aiant_69150, Aiant_70110, Aiant_70570, Aiant_73630; beta-glucosidase: bglB_1, Aiant_38000, Aiant_46200, bglB_2.
Cellodextrin <=> Cellobiose (R11308, EC 3.2.1.4, 3.2.1.91). Catalysed by endoglucanase: Aiant_09300, Aiant_14780, Aiant_19510, Aiant_19970, Aiant_53850, Aiant_66270, Aiant_74320, Aiant_76480, Aiant_82320, Aiant_89480; cellulose 1,4-beta-cellobiosidase: Aiant_11390.
Starch => D-Glucose. Starch + H2O <=> D-Glucose + Starch (R01790, EC 3.2.1.3). Catalysed by glucoamylase: Aiant_69490.
Starch <=> Dextrin + Maltose (R02112, EC 3.2.1.1, 3.2.1.133). Catalysed by alpha-amylase: Aiant_04670, Aiant_15410; cyclomaltodextrinase / maltogenic alpha-amylase / neopullulanase: Aiant_16880; maltose alpha-D-glucosyltransferase / alpha-amylase: treS (Aiant_11170), Aiant_33510.
Maltose => D-Glucose. Maltose + H2O <=> 2 D-Glucose (R00028, EC 3.2.1.20). Catalysed by alpha-glucosidase: Aiant_20810, malZ (Aiant_26620), Aiant_54610, Aiant_71230.
Maltose <=> alpha,alpha-Trehalose (R01557, EC 5.4.99.16). Catalysed by maltose alpha-D-glucosyltransferase / alpha-amylase: treS, Aiant_33510.
Maltose => D-Glucose + Amylose. Amylose + n D-Glucose <=> n Maltose (R05196, EC 2.4.1.25). Catalysed by 4-alpha-glucanotransferase: malQ.
Maltose => alpha-Maltose 1-phosphate. ATP + Maltose <=> ADP + alpha-Maltose 1-phosphate (R09945, EC 2.7.1.175). Catalysed by maltokinase: mak (Aiant_11180).
Dextrin => D-Glucose. Dextrin + H2O <=> D-Glucose + Dextrin (R01791, EC 3.2.1.10, 3.2.1.3). Catalysed by glucoamylase: Aiant_69490; oligo-1,6-glucosidase: agl (Aiant_26500).
Cyclomaltodextrin => Maltodextrin. Cyclomaltodextrin + H2O <=> Maltodextrin (R03122, EC 3.2.1.54). Catalysed by cyclomaltodextrinase / maltogenic alpha-amylase / neopullulanase: Aiant_16880.
Maltodextrin => Maltose. Maltodextrin + H2O <=> Maltose (R11262, EC 3.2.1.1, 3.2.1.133). Catalysed by alpha-amylase: Aiant_04670, Aiant_15410; cyclomaltodextrinase / maltogenic alpha-amylase / neopullulanase: Aiant_16880; maltose alpha-D-glucosyltransferase / alpha-amylase: treS, Aiant_33510.
Sucrose => D-Glucose + D-Fructose. Sucrose + H2O <=> D-Fructose + D-Glucose (R00801, EC 3.2.1.10, 3.2.1.20, 3.2.1.26). Catalysed by oligo-1,6-glucosidase: agl; alpha-glucosidase: Aiant_20810, malZ, Aiant_54610, Aiant_71230; beta-fructofuranosidase: Aiant_74830.
D-Fructose => D-Fructose 6-phosphate. ATP + D-Fructose <=> ADP + D-Fructose 6-phosphate (R00760, EC 2.7.1.4). Catalysed by fructokinase: scrK (Aiant_62500), Aiant_82230, Aiant_83740.
Sucrose 6-phosphate => D-Fructose + D-Glucose 6-phosphate. Sucrose 6-phosphate + H2O <=> D-Fructose + D-Glucose 6-phosphate (R03921, EC 3.2.1.26). Catalysed by beta-fructofuranosidase: Aiant_74830.
Isomaltose => D-Glucose. Isomaltose + H2O <=> alpha-D-Glucose + D-Glucose (R01718, EC 3.2.1.10). Catalysed by oligo-1,6-glucosidase: agl.
beta-D-Glucoside => D-Glucose. beta-D-Glucoside + H2O <=> D-Glucose + ROH (R03527, EC 3.2.1.21). Catalysed by beta-glucosidase: bglX, Aiant_54130, Aiant_56210, Aiant_63080, Aiant_66420, Aiant_69150, Aiant_70110, Aiant_70570, Aiant_73630; beta-glucosidase: bglB_1, Aiant_38000, Aiant_46200, bglB_2.

[Compounds on the reference map, across all species]
UDP-glucose; D-Glucose; D-Fructose 6-phosphate; Sucrose; D-Glucose 6-phosphate; D-Fructose; D-Glucose 1-phosphate; Cellobiose; Maltose; Isomaltose; Starch; Dextran; GDP-glucose; ADP-glucose; CDP-glucose; beta-D-Glucose 1-phosphate; alpha,alpha'-Trehalose 6-phosphate; Amylose; Dextrin; Cellulose; beta-D-Glucoside; 1,3-beta-D-Glucan; Cyclomaltodextrin; alpha,alpha-Trehalose; alpha-D-Glucose 1,6-bisphosphate; Levanbiose; Cellodextrin; Maltodextrin; Sucrose 6'-phosphate; Maltose 6'-phosphate; (2,1-beta-D-Fructosyl)n; 6-Phospho-beta-D-glucosyl-(1,4)-D-glucose; 3-Ketosucrose; Levan; 1-alpha-D-[(1->4)-alpha-D-Glucosyl](n-1)-alpha-D-glucopyranoside; Sucrose 6-phosphate; alpha-Maltose 1-phosphate

[Modules complete in this genome]
Glycogen biosynthesis, glucose-1P => glycogen/starch (M00854)

[Related pathways]
Glycolysis / Gluconeogenesis; Mycolic acid biosynthesis; Amino sugar and nucleotide sugar metabolism
